# Vesicle trafficking > post-Golgi trafficking > clathrin coated vesicle (CCV) machinery > AP-1 trans-Golgi network cargo adaptor complex

Organism: Marchantia polymorpha
Source: MapMan bin assignment (PLAZA 5.0)

Vesicle trafficking > post-Golgi trafficking > clathrin coated vesicle (CCV) machinery > AP-1 trans-Golgi network cargo adaptor complex > large subunit gamma (AP1G) (1):
Mapoly0130s0022

Vesicle trafficking > post-Golgi trafficking > clathrin coated vesicle (CCV) machinery > AP-1 trans-Golgi network cargo adaptor complex > large subunit beta (AP1/2B) (1):
Mapoly0002s0295

Vesicle trafficking > post-Golgi trafficking > clathrin coated vesicle (CCV) machinery > AP-1 trans-Golgi network cargo adaptor complex > medium subunit mu (AP1M) (1):
Mapoly0033s0064

Vesicle trafficking > post-Golgi trafficking > clathrin coated vesicle (CCV) machinery > AP-1 trans-Golgi network cargo adaptor complex > small subunit sigma (AP1S) (1):
- Mapoly0002s0129

Identifier: 22.3.1.2
Parent bin: Vesicle trafficking > post-Golgi trafficking > clathrin coated vesicle (CCV) machinery
Child terms with annotated genes: Vesicle trafficking > post-Golgi trafficking > clathrin coated vesicle (CCV) machinery > AP-1 trans-Golgi network cargo adaptor complex > large subunit gamma (AP1G) (1); Vesicle trafficking > post-Golgi trafficking > clathrin coated vesicle (CCV) machinery > AP-1 trans-Golgi network cargo adaptor complex > large subunit beta (AP1/2B) (1); Vesicle trafficking > post-Golgi trafficking > clathrin coated vesicle (CCV) machinery > AP-1 trans-Golgi network cargo adaptor complex > medium subunit mu (AP1M) (1); Vesicle trafficking > post-Golgi trafficking > clathrin coated vesicle (CCV) machinery > AP-1 trans-Golgi network cargo adaptor complex > small subunit sigma (AP1S) (1)
